Protoporphyrin-IX biosynthesis in Desulfuromusa kysingii

Class: Porphyrin-containing compound metabolism. Proteins placed by automatic annotation (unreviewed entries).

Sub-pathway: 5-aminolevulinate from L-glutamyl-tRNA(Glu)
Step 1 of 2: glutamyl-tRNA reductase (EC 1.2.1.70). Genes: hemA (SAMN05660420_01001, A0A1H3XLL4)
  (S)-4-amino-5-oxopentanoate + tRNA(Glu) + NADP(+) = L-glutamyl-tRNA(Glu) + NADPH + H(+) [RHEA:12344]
Step 2 of 2: glutamate-1-semialdehyde 2,1-aminomutase (EC 5.4.3.8). Genes: hemL (SAMN05660420_02906, A0A1H4DEK8)
  (S)-4-amino-5-oxopentanoate = 5-aminolevulinate [RHEA:14265]

Sub-pathway: coproporphyrinogen-III from 5-aminolevulinate
Step 1 of 4: porphobilinogen synthase (EC 4.2.1.24). Genes: SAMN05660420_00998 (A0A1H3XJE4)
  2 5-aminolevulinate = porphobilinogen + 2 H2O + H(+) [RHEA:24064]
Step 2 of 4: hydroxymethylbilane synthase (EC 2.5.1.61). Genes: hemC (SAMN05660420_01000, A0A1H3XJG7)
  4 porphobilinogen + H2O = hydroxymethylbilane + 4 NH4(+) [RHEA:13185]
Step 4 of 4: uroporphyrinogen decarboxylase (EC 4.1.1.37). Genes: hemE (SAMN05660420_00456, A0A1H3W4F7)
  uroporphyrinogen III + 4 H(+) = coproporphyrinogen III + 4 CO2 [RHEA:19865]
